Target: Smarce1
Organism: Rattus norvegicus (translated from human by orthology)
Evidence: text mining, prediction, high-throughput screens or automatic expansion of pathway diagrams; not curated as such by hand
Identifier: A0A0G2K9C1

Text-mined or predicted regulation:
Transcription factors without a cited paper, each regulates transcription of Smarce1: A0A0G2JXN7, Batf, Bcl11a, Ebf1, Nfkb1, Pax5, Rad21, Sp1, Tcf12 [ENCODE-distal]; A0A8I5ZMQ8 [ARACNe-GTEx, PAZAR, DoRothEA confidence D]; A6IQQ6 [ReMap, DoRothEA confidence D]; E2f4, Egr1, Esr1, Ets1, Fos, Foxa1, Gata3, Hnf4a, Mitf, Tfap2c [PAZAR, DoRothEA confidence D]